A KEGG organism pathway
Organism: Lacinutrix neustonica (Prokaryotes > Bacteria > Bacteroidota > Lacinutrix)
Derived from the reference map by orthology, which does not show that the pathway is active here.

## Reaction sequence 1 (genes listed for only part of it)
(1) L-Ornithine <=> L-Glutamate 5-semialdehyde. Reaction R00667. No gene is listed for this step.
(2) L-Glutamate 5-semialdehyde <=> (S)-1-Pyrroline-5-carboxylate. L-Glutamate 5-semialdehyde <=> (S)-1-Pyrroline-5-carboxylate + H2O (R03314). Non-enzymatic.
(3) (S)-1-Pyrroline-5-carboxylate <=> L-Proline. L-Proline + NAD+ <=> (S)-1-Pyrroline-5-carboxylate + NADH + H+ (R01248, EC 1.5.1.2). Catalysed by pyrroline-5-carboxylate reductase: proC (N7U66_15685). Alternatively: L-Proline + NADP+ <=> (S)-1-Pyrroline-5-carboxylate + NADPH + H+ (R01251, EC 1.5.1.2). Catalysed by pyrroline-5-carboxylate reductase: proC.
(4) L-Proline => (S)-1-Pyrroline-5-carboxylate. L-Proline + Quinone <=> (S)-1-Pyrroline-5-carboxylate + Hydroquinone (R01253, EC 1.5.5.2). Catalysed by proline dehydrogenase: N7U66_01165.

## Further reactions
- L-Arginine => Agmatine. L-Arginine <=> Agmatine + CO2 (R00566, EC 4.1.1.19). Catalysed by arginine decarboxylase: N7U66_15255.
- N4-Acetylaminobutanal => 4-Acetamidobutanoate. N4-Acetylaminobutanal + NAD+ + H2O <=> 4-Acetamidobutanoate + NADH + H+ (R05050, EC 1.2.1.3). Catalysed by aldehyde dehydrogenase (NAD+): N7U66_02860.
- L-Glutamate => L-Glutamyl 5-phosphate. ATP + L-Glutamate <=> ADP + L-Glutamyl 5-phosphate (R00239, EC 2.7.2.11). Catalysed by glutamate 5-kinase: proB (N7U66_15680).
- 4-Aminobutyraldehyde => 4-Aminobutanoate. 4-Aminobutyraldehyde + NADP+ + H2O <=> 4-Aminobutanoate + NADPH + H+ (R01986, EC 1.2.1.3). Catalysed by aldehyde dehydrogenase (NAD+): N7U66_02860.
- 4-Aminobutyraldehyde => 4-Aminobutanoate. 4-Aminobutyraldehyde + NAD+ + H2O <=> 4-Aminobutanoate + NADH + H+ (R02549, EC 1.2.1.3). Catalysed by aldehyde dehydrogenase (NAD+): N7U66_02860.
- Putrescine => N-Acetylputrescine. Acetyl-CoA + Putrescine <=> CoA + N-Acetylputrescine (R01154, EC 2.3.1.57). Catalysed by diamine N-acetyltransferase: N7U66_19865.
- L-1-Pyrroline-3-hydroxy-5-carboxylate => Hydroxyproline. Hydroxyproline + NAD+ <=> L-1-Pyrroline-3-hydroxy-5-carboxylate + NADH + H+ (R03291, EC 1.5.1.2). Catalysed by pyrroline-5-carboxylate reductase: proC.
- L-1-Pyrroline-3-hydroxy-5-carboxylate => Hydroxyproline. Hydroxyproline + NADP+ <=> L-1-Pyrroline-3-hydroxy-5-carboxylate + NADPH + H+ (R03293, EC 1.5.1.2). Catalysed by pyrroline-5-carboxylate reductase: proC.
- L-erythro-4-Hydroxyglutamate => (4R)-4-Hydroxy-2-oxoglutarate. L-erythro-4-Hydroxyglutamate + 2-Oxoglutarate <=> (4R)-4-Hydroxy-2-oxoglutarate + L-Glutamate (R05052, EC 2.6.1.1). Catalysed by aspartate aminotransferase: N7U66_09385, N7U66_15795.
- Peptide => L-Proline. Peptide + H2O <=> L-Proline + Peptide (R00135, EC 3.4.11.5). Catalysed by proline iminopeptidase: N7U66_04095, N7U66_11425.

Name of this pathway: Arginine and proline metabolism - Lacinutrix neustonica
KEGG pathway lnu00330
Class: Metabolism > Amino acid metabolism
